Pathway: Folate biosynthesis - Kocuria flava
KEGG pathway kfv00790
Organism: Kocuria flava (Prokaryotes > Bacteria > Actinomycetota > Kocuria)
Projected from a reference pathway through KEGG orthologs, so not all of it need apply to this organism.
Class: Metabolism > Metabolism of cofactors and vitamins

## Tetrahydrofolate biosynthesis, GTP => THF (module M00126, complete in this genome)
Step 1: GTP => Formamidopyrimidine nucleoside triphosphate. GTP + H2O <=> Formamidopyrimidine nucleoside triphosphate (R00428, EC 3.5.4.16). Catalysed by GTP cyclohydrolase IA: AS188_06035.
Step 2: Formamidopyrimidine nucleoside triphosphate => 2,5-Diaminopyrimidine nucleoside triphosphate. Formamidopyrimidine nucleoside triphosphate + H2O <=> 2,5-Diaminopyrimidine nucleoside triphosphate + Formate (R05046, EC 3.5.4.16). Catalysed by GTP cyclohydrolase IA: AS188_06035.
Step 3: 2,5-Diaminopyrimidine nucleoside triphosphate <=> 2,5-Diamino-6-(5'-triphosphoryl-3',4'-trihydroxy-2'-oxopentyl)-amino-4-oxopyrimidine (R05048, EC 3.5.4.16). Catalysed by GTP cyclohydrolase IA: AS188_06035.
Step 4: 2,5-Diamino-6-(5'-triphosphoryl-3',4'-trihydroxy-2'-oxopentyl)-amino-4-oxopyrimidine => 7,8-Dihydroneopterin 3'-triphosphate. 7,8-Dihydroneopterin 3'-triphosphate + H2O <=> 2,5-Diamino-6-(5'-triphosphoryl-3',4'-trihydroxy-2'-oxopentyl)-amino-4-oxopyrimidine (R04639, EC 3.5.4.16). Catalysed by GTP cyclohydrolase IA: AS188_06035.
Step 5: 7,8-Dihydroneopterin 3'-triphosphate => Dihydroneopterin phosphate. Reaction R04638. No gene is listed for this step.
Step 6: Dihydroneopterin phosphate => 7,8-Dihydroneopterin. Reaction R04621. No gene is listed for this step.
Alternative to steps 5-6: 7,8-Dihydroneopterin 3'-triphosphate => 7,8-Dihydroneopterin. 7,8-Dihydroneopterin 3'-triphosphate + 3 H2O <=> 7,8-Dihydroneopterin + 3 Orthophosphate (R04620, EC 3.1.3.1). Catalysed by alkaline phosphatase D: AS188_02500, AS188_10525.
Step 7: 7,8-Dihydroneopterin => 6-(Hydroxymethyl)-7,8-dihydropterin. 7,8-Dihydroneopterin <=> Glycolaldehyde + 6-(Hydroxymethyl)-7,8-dihydropterin (R03504, EC 4.1.2.25). Catalysed by 7,8-dihydroneopterin aldolase/epimerase/oxygenase: AS188_06045.
Step 8: 6-(Hydroxymethyl)-7,8-dihydropterin => 6-Hydroxymethyl-7,8-dihydropterin diphosphate. ATP + 6-(Hydroxymethyl)-7,8-dihydropterin <=> AMP + 6-Hydroxymethyl-7,8-dihydropterin diphosphate (R03503, EC 2.7.6.3). Catalysed by 2-amino-4-hydroxy-6-hydroxymethyldihydropteridine diphosphokinase: AS188_06050.
Step 9: From the product of step 7: 6-(Hydroxymethyl)-7,8-dihydropterin => Dihydropteroate. 6-(Hydroxymethyl)-7,8-dihydropterin + 4-Aminobenzoate <=> Dihydropteroate + H2O (R03066, EC 2.5.1.15). Catalysed by dihydropteroate synthase: AS188_06040.
Step 10: From the product of step 8: 6-Hydroxymethyl-7,8-dihydropterin diphosphate => Dihydropteroate. 6-Hydroxymethyl-7,8-dihydropterin diphosphate + 4-Aminobenzoate <=> Diphosphate + Dihydropteroate (R03067, EC 2.5.1.15). Catalysed by dihydropteroate synthase: AS188_06040.
Step 11: Dihydropteroate => Dihydrofolate. ATP + Dihydropteroate + L-Glutamate <=> ADP + Orthophosphate + Dihydrofolate (R02237, EC 6.3.2.12, 6.3.2.17). Catalysed by dihydrofolate synthase / folylpolyglutamate synthase: AS188_11935.
Step 12: Dihydrofolate <=> Tetrahydrofolate. Tetrahydrofolate + NAD+ <=> Dihydrofolate + NADH + H+ (R00936, EC 1.5.1.3). Catalysed by dihydrofolate reductase: AS188_14245. Alternatively: Tetrahydrofolate + NADP+ <=> Dihydrofolate + NADPH + H+ (R00939, EC 1.5.1.3). Catalysed by dihydrofolate reductase: AS188_14245.

## Molybdenum cofactor biosynthesis, GTP => molybdenum cofactor (module M00880, partly present)
Step 1: GTP => (8S)-3',8-Cyclo-7,8-dihydroguanosine 5'-triphosphate. GTP + S-Adenosyl-L-methionine + Reduced acceptor <=> (8S)-3',8-Cyclo-7,8-dihydroguanosine 5'-triphosphate + 5'-Deoxyadenosine + L-Methionine + Acceptor (R09394, EC 4.1.99.22). Catalysed by GTP 3',8-cyclase: AS188_03205, AS188_05615.
Step 2: (8S)-3',8-Cyclo-7,8-dihydroguanosine 5'-triphosphate => Precursor Z. (8S)-3',8-Cyclo-7,8-dihydroguanosine 5'-triphosphate + H2O <=> Precursor Z + Diphosphate (R11372, EC 4.6.1.17). Catalysed by cyclic pyranopterin monophosphate synthase: AS188_05675.
Step 3: Precursor Z => Molybdopterin. Precursor Z + 2 Thiocarboxy-[sulfur-carrier protein] <=> Molybdopterin + 2 Sulfur-carrier protein (R09395, EC 2.8.1.12). Catalysed by molybdopterin synthase catalytic subunit: AS188_05685.
Step 4: Molybdopterin => Adenylated molybdopterin. Reaction R09726. No gene is listed for this step.
Step 5: Adenylated molybdopterin => Molybdoenzyme molybdenum cofactor. Adenylated molybdopterin + Molybdate <=> Molybdoenzyme molybdenum cofactor + AMP + H2O (R09735, EC 2.10.1.1). Catalysed by molybdopterin molybdotransferase: AS188_05595, AS188_05625.

## Further reactions
7,8-Dihydroneopterin 3'-triphosphate => 6-Carboxy-5,6,7,8-tetrahydropterin. 7,8-Dihydroneopterin 3'-triphosphate + H2O <=> 6-Carboxy-5,6,7,8-tetrahydropterin + Acetaldehyde + Triphosphate (R09959, EC 4.1.2.50). Catalysed by 6-pyruvoyltetrahydropterin/6-carboxytetrahydropterin synthase: AS188_04855.
7,8-Dihydroneopterin 3'-triphosphate => 6-Pyruvoyltetrahydropterin. 7,8-Dihydroneopterin 3'-triphosphate <=> 6-Pyruvoyltetrahydropterin + Triphosphate (R04286, EC 4.2.3.12). Catalysed by 6-pyruvoyltetrahydropterin/6-carboxytetrahydropterin synthase: AS188_04855.
7,8-Dihydroneopterin => 7,8-Dihydroxanthopterin. 7,8-Dihydroneopterin + Oxygen <=> 7,8-Dihydroxanthopterin + Formate + Glycolaldehyde (R11037, EC 1.13.11.81). Catalysed by 7,8-dihydroneopterin aldolase/epimerase/oxygenase: AS188_06045.
7,8-Dihydroneopterin <=> 7,8-Dihydromonapterin (R11073, EC 5.1.99.8). Catalysed by 7,8-dihydroneopterin aldolase/epimerase/oxygenase: AS188_06045.
Dihydrofolate <=> Folate. Dihydrofolate + NAD+ <=> Folate + NADH + H+ (R02235, EC 1.5.1.3). Catalysed by dihydrofolate reductase: AS188_14245.
Folate => Tetrahydrofolate. Tetrahydrofolate + 2 NAD+ <=> Folate + 2 NADH + 2 H+ (R00937, EC 1.5.1.3). Catalysed by dihydrofolate reductase: AS188_14245.
Tetrahydrofolate <=> THF-L-glutamate. ATP + Tetrahydrofolate + L-Glutamate <=> ADP + Orthophosphate + THF-L-glutamate (R00942, EC 6.3.2.17). Catalysed by dihydrofolate synthase / folylpolyglutamate synthase: AS188_11935.
Folate => Tetrahydrofolate. Tetrahydrofolate + 2 NADP+ <=> Folate + 2 NADPH + 2 H+ (R00940, EC 1.5.1.3). Catalysed by dihydrofolate reductase: AS188_14245.
Dihydrofolate <=> Folate. Dihydrofolate + NADP+ <=> Folate + NADPH + H+ (R02236, EC 1.5.1.3). Catalysed by dihydrofolate reductase: AS188_14245.
7,8-Dihydrobiopterin => Tetrahydrobiopterin. Tetrahydrobiopterin + NADP+ <=> 7,8-Dihydrobiopterin + NADPH + H+ (R11765, EC 1.5.1.3). Catalysed by dihydrofolate reductase: AS188_14245.
Chorismate => 4-Amino-4-deoxychorismate. Chorismate + L-Glutamine <=> 4-Amino-4-deoxychorismate + L-Glutamate (R01716, EC 2.6.1.85). Catalysed by para-aminobenzoate synthetase component II: AS188_05340.
4-Amino-4-deoxychorismate => 4-Aminobenzoate. 4-Amino-4-deoxychorismate <=> 4-Aminobenzoate + Pyruvate (R05553, EC 4.1.3.38). Catalysed by 4-amino-4-deoxychorismate lyase: AS188_15455.
THF-polyglutamate <=> THF-polyglutamate. ATP + THF-polyglutamate(n) + L-Glutamate <=> ADP + Orthophosphate + THF-polyglutamate(n+1) (R04241, EC 6.3.2.17). Catalysed by dihydrofolate synthase / folylpolyglutamate synthase: AS188_11935.

## Modules complete in this genome
Tetrahydrofolate biosynthesis, GTP => THF (M00126)
